MapMan bin: Nucleotide metabolism > pyrimidines > catabolism > dihydropyrimidine dehydrogenase (PYD1)
Species: Daucus carota
Database: MapMan bin assignment (PLAZA 5.0)
Identifier: 6.2.4.3
Parent bin: Nucleotide metabolism > pyrimidines > catabolism

Genes assigned to this bin (1):
- DCAR_003532
